A KEGG organism pathway
Organism: Metallosphaera javensis (Prokaryotes > Archaea > Thermoproteota > Metallosphaera)
Projected from a reference pathway through KEGG orthologs, so not all of it need apply to this organism.

[Reaction sequence 1 (genes listed for only part of it)]
Step 1: GTP => 2,5-Diamino-6-(5-phospho-D-ribosylamino)pyrimidin-4(3H)-one. Reaction R00425. No gene is listed for this step.
Step 2: 2,5-Diamino-6-(5-phospho-D-ribosylamino)pyrimidin-4(3H)-one => 2,5-Diamino-6-(5-phospho-D-ribitylamino)pyrimidin-4(3H)-one. 2,5-Diamino-6-(5-phospho-D-ribosylamino)pyrimidin-4(3H)-one + NADH + H+ <=> 2,5-Diamino-6-(5-phospho-D-ribitylamino)pyrimidin-4(3H)-one + NAD+ (R09375, EC 1.1.1.302). Catalysed by 2,5-diamino-6-(ribosylamino)-4(3H)-pyrimidinone 5'-phosphate reductase: MjAS7_0608. Alternatively: 2,5-Diamino-6-(5-phospho-D-ribosylamino)pyrimidin-4(3H)-one + NADPH + H+ <=> 2,5-Diamino-6-(5-phospho-D-ribitylamino)pyrimidin-4(3H)-one + NADP+ (R09376, EC 1.1.1.302). Catalysed by 2,5-diamino-6-(ribosylamino)-4(3H)-pyrimidinone 5'-phosphate reductase: MjAS7_0608.
Step 3: 2,5-Diamino-6-(5-phospho-D-ribitylamino)pyrimidin-4(3H)-one => 5-Amino-6-(5'-phospho-D-ribitylamino)uracil. Reaction R09377. No gene is listed for this step.
Step 4: 5-Amino-6-(5'-phospho-D-ribitylamino)uracil => 5-Amino-6-(1-D-ribitylamino)uracil. Reaction R07280. No gene is listed for this step.
Step 5: New starting compound: D-Ribulose 5-phosphate => L-3,4-Dihydroxybutan-2-one 4-phosphate. D-Ribulose 5-phosphate <=> L-3,4-Dihydroxybutan-2-one 4-phosphate + Formate (R07281, EC 4.1.99.12). Catalysed by 3,4-dihydroxy 2-butanone 4-phosphate synthase: MjAS7_0633.
Step 6: 5-Amino-6-(1-D-ribitylamino)uracil + L-3,4-Dihydroxybutan-2-one 4-phosphate => 6,7-Dimethyl-8-(D-ribityl)lumazine. 5-Amino-6-(1-D-ribitylamino)uracil + L-3,4-Dihydroxybutan-2-one 4-phosphate <=> 6,7-Dimethyl-8-(D-ribityl)lumazine + 2 H2O + Orthophosphate (R04457, EC 2.5.1.78). Catalysed by 6,7-dimethyl-8-ribityllumazine synthase: MjAS7_0635.
Step 7: 6,7-Dimethyl-8-(D-ribityl)lumazine => Riboflavin. 2 6,7-Dimethyl-8-(D-ribityl)lumazine <=> Riboflavin + 5-Amino-6-(1-D-ribitylamino)uracil (R00066, EC 2.5.1.9). Catalysed by riboflavin synthase: MjAS7_0634.
Step 8: Riboflavin => FMN. Reaction R00549. No gene is listed for this step.
Step 9: FMN => FAD. ATP + FMN <=> Diphosphate + FAD (R00161, EC 2.7.7.2). Catalysed by FAD synthetase: MjAS7_2864.

[Further reactions]
GTP => 2-Amino-5-formylamino-6-(5-phospho-D-ribosylamino)pyrimidin-4(3H)-one. GTP + 3 H2O <=> 2-Amino-5-formylamino-6-(5-phospho-D-ribosylamino)pyrimidin-4(3H)-one + 2 Orthophosphate (R07306, EC 3.5.4.29). Catalysed by GTP cyclohydrolase IIa: MjAS7_0636.
Riboflavin => FMN. CTP + Riboflavin <=> CDP + FMN (R08574, EC 2.7.1.161). Catalysed by riboflavin kinase, archaea type: MjAS7_2865.
Reduced FMN => Dimethylbenzimidazole. Reduced FMN + Oxygen <=> Dimethylbenzimidazole + D-Erythrose 4-phosphate + H2O (R09083, EC 1.13.11.79). Catalysed by 5,6-dimethylbenzimidazole synthase: MjAS7_2245.
Dimethylallyl phosphate + Reduced FMN => Prenylated FMNH2. Dimethylallyl phosphate + Reduced FMN <=> Prenylated FMNH2 + Orthophosphate (R11225, EC 2.5.1.129). Catalysed by flavin prenyltransferase: MjAS7_0512.
Dimethylallyl diphosphate => Dimethylallyl phosphate. Dimethylallyl diphosphate + H2O <=> Dimethylallyl phosphate + Orthophosphate (R12896, EC 3.6.1.-). Catalysed by ADP-ribose diphosphatase: MjAS7_1491.

The pathway described above: Riboflavin metabolism - Metallosphaera javensis
KEGG pathway mjn00740
Class: Metabolism > Metabolism of cofactors and vitamins
